A KEGG organism pathway
Organism: Frederiksenia canicola (Prokaryotes > Bacteria > other Gammaproteobacteria > Frederiksenia)
The steps and any description are KEGG's general ones. This genome's genes are matched to them by orthology.

## Reaction sequence 1 (genes listed for only part of it)
1. GTP => Formamidopyrimidine nucleoside triphosphate. GTP + H2O <=> Formamidopyrimidine nucleoside triphosphate (R00428, EC 3.5.4.16). Catalysed by GTP cyclohydrolase IA: A4G17_06590.
2. Formamidopyrimidine nucleoside triphosphate => 2,5-Diaminopyrimidine nucleoside triphosphate. Formamidopyrimidine nucleoside triphosphate + H2O <=> 2,5-Diaminopyrimidine nucleoside triphosphate + Formate (R05046, EC 3.5.4.16). Catalysed by GTP cyclohydrolase IA: A4G17_06590.
3. 2,5-Diaminopyrimidine nucleoside triphosphate <=> 2,5-Diamino-6-(5'-triphosphoryl-3',4'-trihydroxy-2'-oxopentyl)-amino-4-oxopyrimidine (R05048, EC 3.5.4.16). Catalysed by GTP cyclohydrolase IA: A4G17_06590.
4. 2,5-Diamino-6-(5'-triphosphoryl-3',4'-trihydroxy-2'-oxopentyl)-amino-4-oxopyrimidine => 7,8-Dihydroneopterin 3'-triphosphate. 7,8-Dihydroneopterin 3'-triphosphate + H2O <=> 2,5-Diamino-6-(5'-triphosphoryl-3',4'-trihydroxy-2'-oxopentyl)-amino-4-oxopyrimidine (R04639, EC 3.5.4.16). Catalysed by GTP cyclohydrolase IA: A4G17_06590.
5. 7,8-Dihydroneopterin 3'-triphosphate => Dihydroneopterin phosphate. 7,8-Dihydroneopterin 3'-triphosphate + H2O <=> Dihydroneopterin phosphate + Diphosphate (R04638, EC 3.6.1.67). Catalysed by dihydroneopterin triphosphate diphosphatase: A4G17_05530.
6. Dihydroneopterin phosphate => 7,8-Dihydroneopterin. Reaction R04621. No gene is listed for this step.
7. 7,8-Dihydroneopterin => 6-(Hydroxymethyl)-7,8-dihydropterin. 7,8-Dihydroneopterin <=> Glycolaldehyde + 6-(Hydroxymethyl)-7,8-dihydropterin (R03504, EC 4.1.2.25). Catalysed by 7,8-dihydroneopterin aldolase/epimerase/oxygenase: A4G17_03965.
8. 6-(Hydroxymethyl)-7,8-dihydropterin => 6-Hydroxymethyl-7,8-dihydropterin diphosphate. ATP + 6-(Hydroxymethyl)-7,8-dihydropterin <=> AMP + 6-Hydroxymethyl-7,8-dihydropterin diphosphate (R03503, EC 2.7.6.3). Catalysed by 2-amino-4-hydroxy-6-hydroxymethyldihydropteridine diphosphokinase: A4G17_06250.
9. From the product of step 7: 6-(Hydroxymethyl)-7,8-dihydropterin => Dihydropteroate. 6-(Hydroxymethyl)-7,8-dihydropterin + 4-Aminobenzoate <=> Dihydropteroate + H2O (R03066, EC 2.5.1.15). Catalysed by dihydropteroate synthase: A4G17_01125.
10. From the product of step 8: 6-Hydroxymethyl-7,8-dihydropterin diphosphate => Dihydropteroate. 6-Hydroxymethyl-7,8-dihydropterin diphosphate + 4-Aminobenzoate <=> Diphosphate + Dihydropteroate (R03067, EC 2.5.1.15). Catalysed by dihydropteroate synthase: A4G17_01125.
11. Dihydropteroate => Dihydrofolate. ATP + Dihydropteroate + L-Glutamate <=> ADP + Orthophosphate + Dihydrofolate (R02237, EC 6.3.2.12, 6.3.2.17). Catalysed by dihydrofolate synthase / folylpolyglutamate synthase: A4G17_07455.
12. Dihydrofolate <=> Tetrahydrofolate. Tetrahydrofolate + NAD+ <=> Dihydrofolate + NADH + H+ (R00936, EC 1.5.1.3). Catalysed by dihydrofolate reductase: A4G17_08635. Alternatively: Tetrahydrofolate + NADP+ <=> Dihydrofolate + NADPH + H+ (R00939, EC 1.5.1.3). Catalysed by dihydrofolate reductase: A4G17_08635.

## Reaction sequence 2
1. GTP => Formamidopyrimidine nucleoside triphosphate. Reaction R00428 (A4G17_06590), as in step 1 of reaction sequence 1.
2. Formamidopyrimidine nucleoside triphosphate => 2,5-Diaminopyrimidine nucleoside triphosphate. Reaction R05046 (A4G17_06590), as in step 2 of reaction sequence 1.
3. 2,5-Diaminopyrimidine nucleoside triphosphate => 2,5-Diamino-6-(5'-triphosphoryl-3',4'-trihydroxy-2'-oxopentyl)-amino-4-oxopyrimidine. Reaction R05048 (A4G17_06590), as in step 3 of reaction sequence 1.
4. 2,5-Diamino-6-(5'-triphosphoryl-3',4'-trihydroxy-2'-oxopentyl)-amino-4-oxopyrimidine => 7,8-Dihydroneopterin 3'-triphosphate. Reaction R04639 (A4G17_06590), as in step 4 of reaction sequence 1.
5. 7,8-Dihydroneopterin 3'-triphosphate => 6-Carboxy-5,6,7,8-tetrahydropterin. 7,8-Dihydroneopterin 3'-triphosphate + H2O <=> 6-Carboxy-5,6,7,8-tetrahydropterin + Acetaldehyde + Triphosphate (R09959, EC 4.1.2.50). Catalysed by 6-pyruvoyltetrahydropterin/6-carboxytetrahydropterin synthase: A4G17_05380.
6. 6-Carboxy-5,6,7,8-tetrahydropterin => 7-Carboxy-7-carbaguanine. 6-Carboxy-5,6,7,8-tetrahydropterin <=> 7-Carboxy-7-carbaguanine + Ammonia (R10002, EC 4.3.99.3). Catalysed by 7-carboxy-7-deazaguanine synthase: A4G17_05375.
7. 7-Carboxy-7-carbaguanine => 7-Cyano-7-carbaguanine. 2 ATP + Ammonia + 7-Carboxy-7-carbaguanine <=> 2 AMP + 2 Diphosphate + 7-Cyano-7-carbaguanine (R09978, EC 6.3.4.20). Catalysed by 7-cyano-7-deazaguanine synthase: A4G17_05385.
8. 7-Cyano-7-carbaguanine => 7-Aminomethyl-7-carbaguanine. 7-Aminomethyl-7-carbaguanine + 2 NADP+ <=> 7-Cyano-7-carbaguanine + 2 NADPH + 2 H+ (R07605, EC 1.7.1.13). Catalysed by 7-cyano-7-deazaguanine reductase: A4G17_07060.

## Reaction sequence 3
1. GTP => (8S)-3',8-Cyclo-7,8-dihydroguanosine 5'-triphosphate. GTP + S-Adenosyl-L-methionine + Reduced acceptor <=> (8S)-3',8-Cyclo-7,8-dihydroguanosine 5'-triphosphate + 5'-Deoxyadenosine + L-Methionine + Acceptor (R09394, EC 4.1.99.22). Catalysed by GTP 3',8-cyclase: moaA (A4G17_07130).
2. (8S)-3',8-Cyclo-7,8-dihydroguanosine 5'-triphosphate => Precursor Z. (8S)-3',8-Cyclo-7,8-dihydroguanosine 5'-triphosphate + H2O <=> Precursor Z + Diphosphate (R11372, EC 4.6.1.17). Catalysed by cyclic pyranopterin monophosphate synthase: A4G17_07125.
3. Precursor Z => Molybdopterin. Precursor Z + 2 Thiocarboxy-[sulfur-carrier protein] <=> Molybdopterin + 2 Sulfur-carrier protein (R09395, EC 2.8.1.12). Catalysed by molybdopterin synthase catalytic subunit: moaE (A4G17_07110).
4. Molybdopterin => Adenylated molybdopterin. ATP + Molybdopterin <=> Diphosphate + Adenylated molybdopterin (R09726, EC 2.7.7.75). Catalysed by molybdopterin adenylyltransferase: A4G17_01620.
5. Adenylated molybdopterin => Molybdoenzyme molybdenum cofactor. Adenylated molybdopterin + Molybdate <=> Molybdoenzyme molybdenum cofactor + AMP + H2O (R09735, EC 2.10.1.1). Catalysed by molybdopterin molybdotransferase: A4G17_09230.

## Further reactions
* 7,8-Dihydroneopterin 3'-triphosphate => 6-Pyruvoyltetrahydropterin. 7,8-Dihydroneopterin 3'-triphosphate <=> 6-Pyruvoyltetrahydropterin + Triphosphate (R04286, EC 4.2.3.12). Catalysed by 6-pyruvoyltetrahydropterin/6-carboxytetrahydropterin synthase: A4G17_05380.
* 7,8-Dihydroneopterin => 7,8-Dihydroxanthopterin. 7,8-Dihydroneopterin + Oxygen <=> 7,8-Dihydroxanthopterin + Formate + Glycolaldehyde (R11037, EC 1.13.11.81). Catalysed by 7,8-dihydroneopterin aldolase/epimerase/oxygenase: A4G17_03965.
* 7,8-Dihydroneopterin <=> 7,8-Dihydromonapterin (R11073, EC 5.1.99.8). Catalysed by 7,8-dihydroneopterin aldolase/epimerase/oxygenase: A4G17_03965.
* Dihydrofolate <=> Folate. Dihydrofolate + NAD+ <=> Folate + NADH + H+ (R02235, EC 1.5.1.3). Catalysed by dihydrofolate reductase: A4G17_08635.
* Folate => Tetrahydrofolate. Tetrahydrofolate + 2 NAD+ <=> Folate + 2 NADH + 2 H+ (R00937, EC 1.5.1.3). Catalysed by dihydrofolate reductase: A4G17_08635.
* Tetrahydrofolate <=> THF-L-glutamate. ATP + Tetrahydrofolate + L-Glutamate <=> ADP + Orthophosphate + THF-L-glutamate (R00942, EC 6.3.2.17). Catalysed by dihydrofolate synthase / folylpolyglutamate synthase: A4G17_07455.
* Folate => Tetrahydrofolate. Tetrahydrofolate + 2 NADP+ <=> Folate + 2 NADPH + 2 H+ (R00940, EC 1.5.1.3). Catalysed by dihydrofolate reductase: A4G17_08635.
* Dihydrofolate <=> Folate. Dihydrofolate + NADP+ <=> Folate + NADPH + H+ (R02236, EC 1.5.1.3). Catalysed by dihydrofolate reductase: A4G17_08635.
* 7,8-Dihydrobiopterin => Tetrahydrobiopterin. Tetrahydrobiopterin + NADP+ <=> 7,8-Dihydrobiopterin + NADPH + H+ (R11765, EC 1.5.1.3). Catalysed by dihydrofolate reductase: A4G17_08635.
* Molybdoenzyme molybdenum cofactor => Guanylyl molybdenum cofactor. Molybdoenzyme molybdenum cofactor + GTP <=> Guanylyl molybdenum cofactor + Diphosphate (R11581, EC 2.7.7.77). Catalysed by molybdopterin-guanine dinucleotide biosynthesis protein: A4G17_04470.
* Chorismate => 4-Amino-4-deoxychorismate. Chorismate + L-Glutamine <=> 4-Amino-4-deoxychorismate + L-Glutamate (R01716, EC 2.6.1.85). Catalysed by para-aminobenzoate synthetase component II: A4G17_00465; para-aminobenzoate synthetase component I: A4G17_04985.
* 4-Amino-4-deoxychorismate => 4-Aminobenzoate. 4-Amino-4-deoxychorismate <=> 4-Aminobenzoate + Pyruvate (R05553, EC 4.1.3.38). Catalysed by 4-amino-4-deoxychorismate lyase: A4G17_04990.
* THF-polyglutamate <=> THF-polyglutamate. ATP + THF-polyglutamate(n) + L-Glutamate <=> ADP + Orthophosphate + THF-polyglutamate(n+1) (R04241, EC 6.3.2.17). Catalysed by dihydrofolate synthase / folylpolyglutamate synthase: A4G17_07455.

## Compounds on the reference map, across all species
GTP; Tetrahydrofolate; 5-Phospho-alpha-D-ribose 1-diphosphate; 4-Hydroxybenzoate; Chorismate; Glycolaldehyde; Dihydrobiopterin; Tetrahydrobiopterin; Dihydrofolate; Folate; 4-Aminobenzoate; Sepiapterin; Dihydropteroate; 5,6,7,8-Tetrahydromethanopterin; 6-(Hydroxymethyl)-7,8-dihydropterin; 2,5-Diamino-6-(5-phospho-D-ribosylamino)pyrimidin-4(3H)-one; Pyrimidodiazepine; 7,8-Dihydrobiopterin; THF-polyglutamate; 6-Pyruvoyltetrahydropterin; 6-Lactoyl-5,6,7,8-tetrahydropterin; 6-Hydroxymethyl-7,8-dihydropterin diphosphate; 7,8-Dihydroneopterin; 7,8-Dihydroneopterin 3'-triphosphate; Formamidopyrimidine nucleoside triphosphate; 2,5-Diaminopyrimidine nucleoside triphosphate; Molybdopterin; Dihydroneopterin phosphate; Neopterin; 7,8-Dihydromethanopterin; 2,5-Diamino-6-(5'-triphosphoryl-3',4'-trihydroxy-2'-oxopentyl)-amino-4-oxopyrimidine; Biopterin; THF-L-glutamate; 4-Amino-4-deoxychorismate; 4a-Hydroxytetrahydrobiopterin; 7-Cyano-7-carbaguanine; 7-Aminomethyl-7-carbaguanine; Molybdoenzyme molybdenum cofactor; Precursor Z; Tetrahydrosarcinapterin; Adenylated molybdopterin; Guanylyl molybdenum cofactor; 6-Carboxy-5,6,7,8-tetrahydropterin; 7-Carboxy-7-carbaguanine; L-threo-Tetrahydrobiopterin; 4-(beta-D-Ribofuranosyl)aniline 5'-phosphate; N-[(7,8-Dihydropterin-6-yl)methyl]-4-(beta-D-ribofuranosyl)aniline 5'-phosphate; 7,8-Dihydroneopterin 2'-phosphate; 7,8-Dihydroneopterin 2',3'-cyclic phosphate; 5,6,7,8-Tetrahydromonapterin; 7,8-Dihydromonapterin; 7,8-Dihydroxanthopterin; 7,8-Dihydromonapterin 3'-triphosphate; 4-(beta-D-Ribofuranosyl)phenol 5'-phosphate; (8S)-3',8-Cyclo-7,8-dihydroguanosine 5'-triphosphate; Cytidylyl molybdenum cofactor; Thio-molybdenum cofactor; 6-(1'-Hydroxy-2'-oxopropyl)-tetrahydropterin

The pathway described above: Folate biosynthesis - Frederiksenia canicola
KEGG pathway fcl00790
Class: Metabolism > Metabolism of cofactors and vitamins

## Modules complete in this genome
* Tetrahydrofolate biosynthesis, GTP => THF (M00126)
* Molybdenum cofactor biosynthesis, GTP => molybdenum cofactor (M00880)
* PreQ1 biosynthesis, GTP => 7-Aminomethyl-7-deazaguanine (M00988)

## Related pathways
* Purine metabolism; Benzoate degradation; Phenylalanine, tyrosine and tryptophan biosynthesis; One carbon pool by folate; Methane metabolism
